Organism: Lachnoanaerobaculum saburreum. Proteins placed by automatic annotation (unreviewed entries).

Sub-pathway: GMP from XMP (L-Gln route)
Step 1 of 1: GMP synthase (glutamine-hydrolyzing) (EC 6.3.5.2). Genes: guaA (HMPREF1866_00420, A0A133ZYW7)
  XMP + L-glutamine + ATP + H2O = GMP + L-glutamate + AMP + diphosphate + 2 H(+) [RHEA:11680]

Pathway: GMP biosynthesis (purine metabolism) in Lachnoanaerobaculum saburreum.
